# D-Amino acid metabolism - Pampinifervens florentissimum
KEGG pathway pflo00470
Organism: Pampinifervens florentissimum (Prokaryotes > Bacteria > Aquificota > Pampinifervens)
Derived from the reference map by orthology, which does not show that the pathway is active here.
Only part of this genome's gene assignments is listed here.
Class: Metabolism > Metabolism of other amino acids

[Reactions]
- L-Alanine <=> D-Alanine (R00401, EC 5.1.1.1). Catalysed by alanine racemase: alr (G3M65_03825).
- D-Glutamine => D-Glutamate. D-Glutamine + H2O <=> D-Glutamate + Ammonia (R01579, EC 3.5.1.2). Catalysed by phosphoribosylformylglycinamidine synthase subunit PurQ / glutaminase: purQ (G3M65_05415).
- D-Glutamate => UDP-N-acetylmuramoyl-L-alanyl-D-glutamate. ATP + UDP-N-acetylmuramoyl-L-alanine + D-Glutamate <=> ADP + Orthophosphate + UDP-N-acetylmuramoyl-L-alanyl-D-glutamate (R02783, EC 6.3.2.9). Catalysed by UDP-N-acetylmuramoylalanine--D-glutamate ligase: murD (G3M65_07670).
- meso-2,6-Diaminoheptanedioate => L-Lysine. meso-2,6-Diaminoheptanedioate <=> L-Lysine + CO2 (R00451, EC 4.1.1.20). Catalysed by diaminopimelate decarboxylase: lysA (G3M65_08025).
